Organism: Mycobacterium marinum M. Proteins placed by automatic annotation (unreviewed entries).

Sub-pathway: isopentenyl diphosphate from 1-deoxy-D-xylulose 5-phosphate
Step 5 of 6: (E)-4-hydroxy-3-methylbut-2-enyl-diphosphate synthase (flavodoxin) (EC 1.17.7.3). Genes: ispG (MMAR_1838, B2HJQ1), gcpE_2 (MMAR_0275, B2HKN7)
  (2E)-4-hydroxy-3-methylbut-2-enyl diphosphate + oxidized [flavodoxin] + H2O + 2 H(+) = 2-C-methyl-D-erythritol 2,4-cyclic diphosphate + reduced [flavodoxin] [RHEA:43604]
Step 6 of 6: 4-hydroxy-3-methylbut-2-enyl diphosphate reductase (EC 1.17.7.4). Genes: ispH (MMAR_4355, B2HT41)
  isopentenyl diphosphate + 2 oxidized [2Fe-2S]-[ferredoxin] + H2O = (2E)-4-hydroxy-3-methylbut-2-enyl diphosphate + 2 reduced [2Fe-2S]-[ferredoxin] + 2 H(+) [RHEA:24488]
  dimethylallyl diphosphate + 2 oxidized [2Fe-2S]-[ferredoxin] + H2O = (2E)-4-hydroxy-3-methylbut-2-enyl diphosphate + 2 reduced [2Fe-2S]-[ferredoxin] + 2 H(+) [RHEA:24825]
Step 6 of 6: 4-hydroxy-3-methylbut-2-enyl diphosphate reductase (EC 1.17.7.4). Genes: lytB2 (MMAR_0277, B2HKN9)
  dimethylallyl diphosphate + 2 oxidized [2Fe-2S]-[ferredoxin] + H2O = (2E)-4-hydroxy-3-methylbut-2-enyl diphosphate + 2 reduced [2Fe-2S]-[ferredoxin] + 2 H(+) [RHEA:24825]
  isopentenyl diphosphate + 2 oxidized [2Fe-2S]-[ferredoxin] + H2O = (2E)-4-hydroxy-3-methylbut-2-enyl diphosphate + 2 reduced [2Fe-2S]-[ferredoxin] + 2 H(+) [RHEA:24488]

Pathway: isopentenyl diphosphate biosynthesis via DXP pathway (isoprenoid biosynthesis) in Mycobacterium marinum M.
